Organism: Kluyvera genomosp. 3. Proteins placed by automatic annotation (unreviewed entries).

Sub-pathway: 7,8-dihydroneopterin triphosphate from GTP
Step 1 of 1: GTP cyclohydrolase I (EC 3.5.4.16). Genes: folE (GY169_07905, A0A6G9RIF8)
  GTP + H2O = 7,8-dihydroneopterin 3'-triphosphate + formate + H(+) [RHEA:17473]

Pathway: 7,8-dihydroneopterin triphosphate biosynthesis (cofactor biosynthesis) in Kluyvera genomosp. 3.
